A KEGG organism pathway
Organism: Dyella kyungheensis (Prokaryotes > Bacteria > other Gammaproteobacteria > Dyella)
Genes are placed on KEGG's reference pathway by orthology. The organism may not use every step.
Only part of this genome's gene assignments is listed here.

[Reactions]
* Homogentisate => 4-Maleylacetoacetate. Homogentisate + Oxygen <=> 4-Maleylacetoacetate (R02519, EC 1.13.11.5). Catalysed by homogentisate 1,2-dioxygenase: hmgA (ACN9MB_03980).
* 4-Maleylacetoacetate <=> 4-Fumarylacetoacetate (R03181, EC 5.2.1.2). Catalysed by maleylacetoacetate isomerase: maiA (ACN9MB_04085).

This pathway is Styrene degradation - Dyella kyungheensis.
KEGG pathway dky00643
Class: Metabolism > Xenobiotics biodegradation and metabolism
